Phosphatidylcholine biosynthesis in Clonorchis sinensis

Class: Phospholipid metabolism. Proteins placed by automatic annotation (unreviewed entries).

Other members. Genes: CLF_106183 (G7YPS3), CSKR_103526 (A0A8T1MHD3)
